Organism: Glycine max
Source: SoyCyc table of 20230103 (computationally predicted pathway/genome database)

Steps:
1. (2E,6E)-farnesyl diphosphate + H2O => (3S,6E)-nerolidol + diphosphate (EC 4.2.3.48)
   enzyme: (3S)-nerolidol synthase, encoded by Glyma.08G061600, Glyma.07G187600, Glyma.13G250400
2. H+ + (3S,6E)-nerolidol + NADPH + dioxygen => (3E)-4,8-dimethylnona-1,3,7-triene + but-1-en-3-one + NADP+ + 2 H2O (EC 1.14.13)
   no enzyme is linked to this step in the database
3. (2E,6E)-farnesyl diphosphate + H2O => (3R,6E)-nerolidol + diphosphate (EC 4.2.3.49)
   no enzyme is linked to this step in the database
4. H+ + (3R,6E)-nerolidol + NADPH + dioxygen => (3E)-4,8-dimethylnona-1,3,7-triene + but-1-en-3-one + NADP+ + 2 H2O (EC 1.14.13)
   no enzyme is linked to this step in the database

Genes (3): Glyma.08G061600, Glyma.07G187600, Glyma.13G250400

Pathway name: (3E)-4,8-dimethylnona-1,3,7-triene biosynthesis I

Identifier: PWY-5434
Synonyms: nerolidol biosynthesis; 4,8-dimethyl-1,3(E),7-nonatriene biosynthesis; DMNT biosynthesis
Pathway class: (3E)-4,8-dimethylnona-1,3,7-triene biosynthesis
Linked pathways: (2E,6E)-farnesyl diphosphate -> trans, trans-farnesyl diphosphate biosynthesis
Evidence in the reference record: experimental
References: PMID 12481088, 10805454, 16580034, 10482672, 11607499, 15796607

Summary (from the reference record of this pathway):
General Background The two acyclic homoterpenes (3E)-4,8-dimethylnona-1,3,7-triene (DMNT) and 4,8,12-trimethyl-1,3,7,11-tridecatetraene (TMTT) are widespread constituents of flower fragrances. These homoterpenes are released from the foliage of many plant species following herbivore damage. These compounds are part of the arsenal used in plant tritrophic 'indirect defense', which uses the volatile compounds to attract predators of the herbivores and help them locate their prey so that they do less damage to the host plants [PMID 10517823, 16723271]. It has been suggested that DMNT might be stored as a β-glucoside of its sesquiterpenoid precursor (3S,6E)-nerolidol and is cleaved by a β-glucosidase contained in the regurgitant of the feeding insect. DMNT would then be generated by an oxidative degradation as exemplified in this pathway. Synthesis of sesquiterpenes occurs in the cytosol, however, several studies have shown that the isoprene units of DMNT originate both from the cytosolic mevalonate pathway I and the plastidic methylerythritol phosphate pathway [PMID 15796607, 16580034]. About This Pathway The FPP isoprenoid precursor to this pathway is first acted on by a terpene synthase to form nerolidol. Two different enantiomers may be formed. Different plant species have been observed to contain one or both of these enantiomers (see refs in ) and plant enzymes that produce both the R-enantiomer [PMID 12481088] and the S-enantiomer [PMID 10805454, 10482672] have been experimentally identified. The next step in the pathway is an oxidative degradation. This was long hypothesized to occur through the activity of a cytochrome p450 monooxygenase, but experimental proof was lacking until an Arabidopsis p450 enzyme, CYP82G1, was discovered that can catalyze the formation of DMNT from (3S,6E)-nerolidol when expressed in yeast [PMID 21088219]. CYP82G1 is unlikely to perform this function in planta because Arabidopsis thaliana col does not appear to have a nerolidol synthase. However, several potential orthologs of this enzyme in DMNT-producing species may be good candidates to test for DMNT synthase activty. For example, poplar produces DMNT [PMID 14756770] and has a member of the CYP82 family of enzymes, CYP82L2 with 53% amino acid identity to CYP82G1[PMID 21088219]. Although CYP82G1 acted on the (3S,6E)-nerolidol and a number of other plant species, such as Phaseolus lunatus (lima bean), exclusively act on the S-enantiomer, a broad survey of plants revealed that there are examples of species where both enantiomers can be used. And a direct test revealed that the R-enantiomer can be taken up and used by maize to produce DMNT [PMID 12481088]. Although there is now firm evidence that a cytochrome p450 enzyme can catalyze the formation of DMNT the exact mechanism of enzyme action is still being investigated. For instance, it is possible that CYP82G1 may promote the direct transformation of (3S,6E)-nerolidol to DMNT with the concomittant release of but-1-en-3-one as depicted in this pathway diagram. However, this reaction is labeled a "hypothetical" because this has not been experimentally verified. Interestingly, the formation of but-1-en-3-one has not been detected in reactions using an analogous compound TMTT when CYP82G1 is expressed in yeast (see TMTT biosynthesis)[PMID 21088219]. The authors state that but-1-en-3-one may not be detected because of its high chemical reactivity. However, it is also possible that a two-step conversion may occur that includes the formation of intermediate C-13 compound (E)-geranylacetone. This compound has been detected to exist in numerous plant species such as apple and Eucalyptus falcata [PMID 20860027, 20658674]. Several researchers have examined this (3S,6E)-nerolidol to DMNT chemical conversion in different plants ( and see refs in [PMID 21088219]), but further work will be required to clarify the exact manner in which the final step of this pathway is executed.
